L-homocysteine biosynthesis in Candidatus Methylopumilus planktonicus

Class: Amino-acid biosynthesis. Proteins placed by automatic annotation (unreviewed entries).

Sub-pathway: L-homocysteine from S-adenosyl-L-homocysteine
Step 1 of 1: adenosylhomocysteinase (EC 3.13.2.1). Genes: ahcY (BN1208_0110, A0A0D6ETR3)
  S-adenosyl-L-homocysteine + H2O = L-homocysteine + adenosine [RHEA:21708]
